Folate metabolism in Brevibacillus brevis FJAT 0809 GLX
Subsystem of AGORA2 Brevibacillus brevis FJAT 0809 GLX, a genome-scale metabolic model of Brevibacillus brevis FJAT 0809 GLX, version 2.01. It holds 28 reactions and 51 genes.

1. 4-amino-4-deoxychorismate synthase, EC 2.6.1.85
   chorismate + L-glutamine => 4-amino-4-deoxychorismate + L-glutamate  (cytosol)
   Genes: 1129895.3.161_21.peg or 1129895.3.162_22.peg

2. 4-aminobenzoate synthase, EC 4.1.3.38
   4-amino-4-deoxychorismate => 4-Aminobenzoate + H+ + Pyruvate  (cytosol)
   Genes: 1129895.3.158.peg

3. dihydropteroate synthase, EC 2.5.1.15
   2-Amino-4-hydroxy-6-hydroxymethyl-7,8-dihydropteridine + 4-Aminobenzoate => Dihydropteroate + H2O  (cytosol)
   Genes: (WP_026133878.1 or MYS_RS0100840) or WP_016740035.1

4. dihydrofolate synthase, EC 6.3.2.12
   ATP + Dihydropteroate + L-glutamate => ADP + 7,8-Dihydrofolate + H+ + phosphate  (cytosol)
   Genes: 1129895.3.553_11_19.peg

5. dihydrofolate reductase, EC 1.5.1.3
   7,8-Dihydrofolate + NADP+ <=> Folate + NADPH  (cytosol)
   Genes: MYS_RS0123330 or WP_016743122.1 or WP_016743359.1 or MYS_RS0125825 or MYS_RS0123015

6. Dihydrofolate Reductase, EC 1.5.1.3
   7,8-Dihydrofolate + H+ + NADPH <=> NADP+ + 5,6,7,8-Tetrahydrofolate  (cytosol)
   Genes: 1129895.3.157_16.peg or 1129895.3.4533_12.peg or 1129895.3.4595_12.peg or 1129895.3.5093_12.peg

7. 5-Formyltetrahydrofolate:L-glutamate N-formiminotransferase
   5-formyltetrahydrofolate(2-) + L-glutamate <=> H+ + N-Formyl-L-glutamate + 5,6,7,8-Tetrahydrofolate  (cytosol)
   Genes: MYS_RS0119115 or WP_016742000.1

8. TetrahydrofolateL-glutamate gamma-ligase (ADP-forming), EC 6.3.2.17
   ATP + L-glutamate + 5,6,7,8-Tetrahydrofolate => ADP + H+ + phosphate + Tetrahydrofolyl-[Glu](2)  (cytosol)
   Genes: 1129895.3.553_11_19.peg

9. Formate-Tetrahydrofolate Ligase, EC 6.3.2.17
   ATP + Formate + 5,6,7,8-Tetrahydrofolate => 10-Formyltetrahydrofolate + ADP + phosphate  (cytosol)
   Genes: WP_016739613.1 or MYS_RS0105245

10. Folylpolyglutamate Synthetase (10Fthf), EC 6.3.2.17
   10-Formyltetrahydrofolate + ATP + 4 L-glutamate => 10-formyltetrahydrofolate-[Glu](5) + ADP + 3 H2O + H+ + phosphate  (cytosol)
   Genes: MYS_RS0102840 and MYS_RS0102840

11. formyltetrahydrofolate deformylase, EC 3.5.1.10
   10-Formyltetrahydrofolate + H2O => Formate + H+ + 5,6,7,8-Tetrahydrofolate  (cytosol)
   Genes: MYS_RS0124475 or WP_016742879.1

12. Formate:dihydrofolate ligase (ADP-forming)
   ATP + 7,8-Dihydrofolate + Formate <=> 10-Formyldihydrofolate + ADP + phosphate  (cytosol)
   Genes: WP_026134122.1

13. Glutamate formiminotransferase (EC 2.1.2.5) @ Glutamate formyltransferase
   5-Formiminotetrahydrofolate + L-glutamate <=> N-Formimidoyl-L-glutamate + H+ + 5,6,7,8-Tetrahydrofolate  (cytosol)
   Genes: MYS_RS0119115 or WP_016742000.1

14. Glycine Cleavage System, EC 2.1.2.10
   Glycine + NAD+ + 5,6,7,8-Tetrahydrofolate => CO2 + 5,10-Methylenetetrahydrofolate + NADH + Ammonium  (cytosol)
   Genes: WP_016740317.1 or WP_016742748.1 or MYS_RS0109545

15. methylenetetrahydrofolate reductase NADPH2, EC 1.5.1.20
   5-Methyltetrahydrofolate + NADP+ <=> 2 H+ + 5,10-Methylenetetrahydrofolate + NADPH  (cytosol)
   Genes: MYS_RS0106390

16. Methylenetetrahydrofolate Dehydrogenase (NADP), EC 1.5.1.5
   5,10-Methylenetetrahydrofolate + NADP+ <=> 5,10-Methenyltetrahydrofolate + NADPH  (cytosol)
   Genes: MYS_RS0107050 and MYS_RS0107050

17. aminomethyltransferase
   5-formyltetrahydrofolate(2-) + H+ <=> H2O + 5,10-Methenyltetrahydrofolate  (cytosol)
   Genes: WP_016740317.1 or MYS_RS0109545 or WP_016742748.1

18. Methenyltetrahydrofolate Cyclohydrolase, EC 3.5.4.9
   H2O + 5,10-Methenyltetrahydrofolate <=> 10-Formyltetrahydrofolate + H+  (cytosol)
   Genes: (MYS_RS0105245 or WP_016739613.1) or (MYS_RS0107050 and MYS_RS0107050) or MYS_RS0118250

19. rxn03005
   N2-Formyl-N1-(5-phospho-D-ribosyl)glycinamide + 2 H+ + 5,6,7,8-Tetrahydrofolate <=> N1-(5-Phospho-D-ribosyl)glycinamide + H2O + 5,10-Methenyltetrahydrofolate  (cytosol)
   Genes: MYS_RS0109545 or WP_016742748.1 or WP_016740317.1

20. alkaline phosphatase (Dihydroneopterin), EC 3.1.3.1
   7,8-dihydroneopterin 3-triphosphate(4-) + 3 H2O => Dihydroneopterin + 2 H+ + 3 phosphate  (cytosol)
   Genes: WP_016739043.1 or WP_016740504.1 or MYS_RS0110675 or MYS_RS0115085 or WP_016740894.1 or MYS_RS0100855 or WP_016738836.1 or WP_015893295.1

21. dihydroneopterin aldolase, EC 4.1.2.25
   Dihydroneopterin => 2-Amino-4-hydroxy-6-hydroxymethyl-7,8-dihydropteridine + glycolaldehyde  (cytosol)
   Genes: 1129895.3.156_7.peg

22. 2-amino-4-hydroxy-6-hydroxymethyldihydropteridine diphosphokinase, EC 2.7.6.3
   2-Amino-4-hydroxy-6-hydroxymethyl-7,8-dihydropteridine + ATP => 2-Amino-4-hydroxy-6-hydroxymethyl-7,8-dihydropteridine diphosphate + AMP + H+  (cytosol)
   Genes: 1129895.3.155.peg

23. Meso-diaminopimelate D-dehydrogenase, EC 1.4.1.16
   meso-2,6-Diaminoheptanedioate + H2O + NADP+ <=> H+ + L-2-Amino-6-oxopimelate + NADPH + Ammonium  (cytosol)
   Genes: 1129895.3.1462.peg or 1129895.3.4951.peg

24. 5-Formethyltetrahydrofolate Cyclo-Ligase, EC 6.3.3.2
   5-formyltetrahydrofolate(2-) + ATP => ADP + 5,10-Methenyltetrahydrofolate + phosphate  (cytosol)
   Genes: WP_016740772.1 or MYS_RS0112155

25. GTP 7, 8-8, 9-Dihydrolase, EC 3.5.4.16
   GTP + H2O => Formamidopyrimidine nucleoside triphosphate  (cytosol)
   Genes: MYS_RS0107735 or (MYS_RS0114945 or MYS_RS0105075 or MYS_RS0113590 or WP_026134107.1 or WP_016739580.1 or WP_016740997.1)

26. Formamidopyrimidine Nucleoside Triphosphate 7, 8-8, 9-Dihydrolase, EC 3.5.4.16
   Formamidopyrimidine nucleoside triphosphate + H2O => 2,5-Diaminopyrimidine nucleoside triphosphate + Formate + H+  (cytosol)
   Genes: MYS_RS0107735 or (WP_016740997.1 or MYS_RS0114945 or MYS_RS0113590 or MYS_RS0105075 or WP_026134107.1 or WP_016739580.1)

27. GTP 7, 8-8, 9-Dihydrolase, EC 3.5.4.16
   2,5-Diaminopyrimidine nucleoside triphosphate => 2,5-Diamino-6-(5-triphosphoryl-3,4-trihydroxy-2-oxopentyl)- amino-4-oxopyrimidine  (cytosol)
   Genes: MYS_RS0107735 or (MYS_RS0113590 or MYS_RS0114945 or MYS_RS0105075 or WP_016739580.1 or WP_026134107.1 or WP_016740997.1)

28. 2-Amino-4-Hydroxy-6- (Erythro-1, 2, 3-Trihydroxypropyl) Dihydropteridine Triphosphate 7, 8-8, 9-Dihydrolase, EC 3.5.4.16
   7,8-dihydroneopterin 3-triphosphate(4-) + H2O => 2,5-Diamino-6-(5-triphosphoryl-3,4-trihydroxy-2-oxopentyl)- amino-4-oxopyrimidine  (cytosol)
   Genes: MYS_RS0107735 or (WP_016740997.1 or WP_026134107.1 or WP_016739580.1 or MYS_RS0105075 or MYS_RS0114945 or MYS_RS0113590)

Genes: MYS_RS0119115, WP_016742000.1, 1129895.3.158.peg, 1129895.3.161_21.peg, 1129895.3.162_22.peg, WP_016739043.1, WP_016740504.1, MYS_RS0110675, MYS_RS0115085, WP_016740894.1, MYS_RS0100855, WP_016738836.1, WP_015893295.1, 1129895.3.1462.peg, 1129895.3.4951.peg, MYS_RS0123330, WP_016743122.1, WP_016743359.1, MYS_RS0125825, MYS_RS0123015, 1129895.3.157_16.peg, 1129895.3.4533_12.peg, 1129895.3.4595_12.peg, 1129895.3.5093_12.peg, 1129895.3.553_11_19.peg, 1129895.3.156_7.peg, WP_026133878.1, MYS_RS0100840, WP_016740035.1, WP_026134122.1, WP_016740317.1, MYS_RS0109545, WP_016742748.1, MYS_RS0102840, WP_016740772.1, MYS_RS0112155, MYS_RS0124475, WP_016742879.1, WP_016739613.1, MYS_RS0105245, 1129895.3.155.peg, MYS_RS0106390, MYS_RS0107050, MYS_RS0118250, MYS_RS0107735, MYS_RS0114945, MYS_RS0105075, MYS_RS0113590, WP_026134107.1, WP_016739580.1, WP_016740997.1